Pathway: Other types of O-glycan biosynthesis - Coccomyxa subellipsoidea
KEGG pathway csl00514
Organism: Coccomyxa subellipsoidea (Eukaryotes > Plants > Green algae > Trebouxiophyceae)
Derived from the reference map by orthology, which does not show that the pathway is active here.
Class: Metabolism > Glycan biosynthesis and metabolism

## Reactions
  UDP-D-xylose + G13051 <=> UDP + G03532 (R09290, EC 2.4.2.42). Catalysed by UDP-D-xylose:beta-D-glucoside alpha-1,3-D-xylosyltransferase: COCSUDRAFT_56271, COCSUDRAFT_56272.
  GDP-D-mannose + G13027 <=> GDP + G10737 (R09300, EC 2.4.1.-). Catalysed by alpha 1,2-mannosyltransferase: COCSUDRAFT_20862.
  GDP-D-mannose + G10737 <=> GDP + G10842 (R09301, EC 2.4.1.-). Catalysed by alpha 1,2-mannosyltransferase: COCSUDRAFT_20862.
  UDP-N-acetyl-D-glucosamine + [Protein]-L-serine <=> UDP + G12573 (R09304, EC 2.4.1.255). Catalysed by protein O-GlcNAc transferase: COCSUDRAFT_35165, COCSUDRAFT_52225.

## Other genes on the map
  COCSUDRAFT_40799: hypothetical protein [K20781; EC 2.4.1.-]
  COCSUDRAFT_41089: hypothetical protein [K20781; EC 2.4.1.-]
  COCSUDRAFT_68096: hypothetical protein [K20781; EC 2.4.1.-]
  COCSUDRAFT_14028: hypothetical protein [K20782; EC 2.4.2.58]
  COCSUDRAFT_18099: hypothetical protein [K20782; EC 2.4.2.58]
  COCSUDRAFT_47447: hypothetical protein [K20782; EC 2.4.2.58]
  COCSUDRAFT_11236: hypothetical protein [K20783; EC 2.4.2.-]
  COCSUDRAFT_37807: hypothetical protein [K20783; EC 2.4.2.-]
  COCSUDRAFT_17381: hypothetical protein [K20784; EC 2.4.2.-]
  COCSUDRAFT_62105: hypothetical protein [K20784; EC 2.4.2.-]
  COCSUDRAFT_63258: hypothetical protein [K20784; EC 2.4.2.-]
